Glycolysis in Galdieria sulphuraria

Class: Carbohydrate degradation. Proteins placed by automatic annotation (unreviewed entries).

Sub-pathway: D-glyceraldehyde 3-phosphate and glycerone phosphate from D-glucose
Step 2 of 4: glucose-6-phosphate isomerase (EC 5.3.1.9). Genes: pgi (Gasu_20100, M2W4W0), pgi (Gasu_55050, M2WST9)
  alpha-D-glucose 6-phosphate = beta-D-fructose 6-phosphate [RHEA:11816]
Step 3 of 4: diphosphate--fructose-6-phosphate 1-phosphotransferase (EC 2.7.1.90). Genes: Gasu_20900 (M2W4F2)
  beta-D-fructose 6-phosphate + diphosphate = beta-D-fructose 1,6-bisphosphate + phosphate + H(+) [RHEA:13613]
Step 3 of 4: 6-phosphofructokinase (EC 2.7.1.11). Genes: Gasu_60050 (M2X9A2), Gasu_21800 (M2XK48)
  beta-D-fructose 6-phosphate + ATP = beta-D-fructose 1,6-bisphosphate + ADP + H(+) [RHEA:16109]
Step 4 of 4: fructose-bisphosphate aldolase (EC 4.1.2.13). Genes: Gasu_01050 (M2WA12), Gasu_51810 (M2WTH4), Gasu_63700 (M2XQR7)
  beta-D-fructose 1,6-bisphosphate = D-glyceraldehyde 3-phosphate + dihydroxyacetone phosphate [RHEA:14729]

Sub-pathway: D-glyceraldehyde 3-phosphate from glycerone phosphate
Step 1 of 1: triose-phosphate isomerase (EC 5.3.1.1). Genes: Gasu_29840 (M2W1J8)
  D-glyceraldehyde 3-phosphate = dihydroxyacetone phosphate [RHEA:18585]

Sub-pathway: pyruvate from D-glyceraldehyde 3-phosphate
Step 2 of 5: phosphoglycerate kinase (EC 2.7.2.3). Genes: Gasu_34520 (M2W0C4), Gasu_00270 (M2X7X4)
  (2R)-3-phosphoglycerate + ATP = (2R)-3-phospho-glyceroyl phosphate + ADP [RHEA:14801]
Step 5 of 5: pyruvate kinase (EC 2.7.1.40). Genes: Gasu_48930 (M2WUI5), Gasu_43260 (M2WVY6), Gasu_05980 (M2X6P1), Gasu_52590 (M2XB74)
  pyruvate + ATP = phosphoenolpyruvate + ADP + H(+) [RHEA:18157]

Not placed at a step:
Other members. Genes: Gasu_33590 (M2W0L9), Gasu_21490 (M2X275), Gasu_03140 (M2X7N4), Gasu_44510 (M2XWW2), Gasu_39170 (M2XY22), Gasu_29160 (M2Y1K5), Gasu_04140 (M2Y902)
